EMBL GEMs Flavobacterium crassostreae LPB0076: Pentose phosphate pathway
Organism: Flavobacterium crassostreae LPB0076
7 reactions and 7 genes.
The model file names no subsystems; reactions are grouped by the subsystem or pathway that their identifiers have in BiGG, VMH, KEGG or MetaCyc, so a group may be only a fragment of its pathway.

- Alpha-D-Ribose 5-phosphate <=> D-Ribulose 5-phosphate in the cytosol. Ribose-5-phosphate isomerase (EC 5.3.1.6), encoded by WP_066332836.1.
- D-Ribulose 5-phosphate <=> D-Xylulose 5-phosphate in the cytosol. Ribulose 5-phosphate 3-epimerase (EC 5.1.3.1), encoded by WP_066336282.1.
- Alpha-D-Ribose 5-phosphate + D-Xylulose 5-phosphate <=> Glyceraldehyde 3-phosphate + Sedoheptulose 7-phosphate in the cytosol. Transketolase (EC 2.2.1.1), encoded by WP_066336673.1 and WP_066336674.1.
- Glyceraldehyde 3-phosphate + Sedoheptulose 7-phosphate <=> D-Erythrose 4-phosphate + D-Fructose 6-phosphate in the cytosol. Transaldolase (EC 2.2.1.2), encoded by WP_066335638.1.
- Sedoheptulose 1,7-bisphosphate <=> Dihydroxyacetone phosphate + D-Erythrose 4-phosphate in the cytosol. Sedoheptulose 1,7-bisphosphate D-glyceraldehyde-3-phosphate-lyase (EC 4.1.2.13), encoded by WP_066335352.1.
- D-Erythrose 4-phosphate + D-Xylulose 5-phosphate <=> D-Fructose 6-phosphate + Glyceraldehyde 3-phosphate in the cytosol. Transketolase (EC 2.2.1.1), encoded by WP_066336673.1 and WP_066336674.1.
- ATP + Sedoheptulose 7-phosphate => ADP + H+ + Sedoheptulose 1,7-bisphosphate in the cytosol. Phosphofructokinase (s7p) (EC 2.7.1.11), encoded by WP_066335706.1.